MapMan bin: Protein homeostasis > ubiquitin-proteasome system > N-degron pathways > Pro/N-degron pathway > GID ubiquitination complex > component GID5
Species: Oryza sativa ssp. indica
Database: MapMan bin assignment (PLAZA 5.0)
Identifier: 19.2.1.3.1.5
Parent bin: Protein homeostasis > ubiquitin-proteasome system > N-degron pathways > Pro/N-degron pathway > GID ubiquitination complex

Genes assigned to this bin (1):
- OsR498G1120608000.01
